Pathway: Lysine biosynthesis - Malaciobacter pacificus
KEGG pathway apai00300
Organism: Malaciobacter pacificus (Prokaryotes > Bacteria > Campylobacterota > Malaciobacter)
The steps and any description are KEGG's general ones. This genome's genes are matched to them by orthology.
Class: Metabolism > Amino acid metabolism

Lysine biosynthesis, succinyl-DAP pathway, aspartate => lysine (module M00016, complete in this genome)
1. L-Aspartate => 4-Phospho-L-aspartate. ATP + L-Aspartate <=> ADP + 4-Phospho-L-aspartate (R00480, EC 2.7.2.4). Catalysed by aspartate kinase: APAC_0827, lysC (APAC_1426).
2. 4-Phospho-L-aspartate => L-Aspartate 4-semialdehyde. L-Aspartate 4-semialdehyde + Orthophosphate + NADP+ <=> 4-Phospho-L-aspartate + NADPH + H+ (R02291, EC 1.2.1.11). Catalysed by aspartate-semialdehyde dehydrogenase: asd (APAC_1724).
3. L-Aspartate 4-semialdehyde => (2S,4S)-4-Hydroxy-2,3,4,5-tetrahydrodipicolinate. L-Aspartate 4-semialdehyde + Pyruvate <=> (2S,4S)-4-Hydroxy-2,3,4,5-tetrahydrodipicolinate + H2O (R10147, EC 4.3.3.7). Catalysed by 4-hydroxy-tetrahydrodipicolinate synthase: dapA (APAC_1683).
4. (2S,4S)-4-Hydroxy-2,3,4,5-tetrahydrodipicolinate => 2,3,4,5-Tetrahydrodipicolinate. 2,3,4,5-Tetrahydrodipicolinate + NAD+ + H2O <=> (2S,4S)-4-Hydroxy-2,3,4,5-tetrahydrodipicolinate + NADH + H+ (R04198, EC 1.17.1.8). Catalysed by 4-hydroxy-tetrahydrodipicolinate reductase: dapB (APAC_0273). Alternatively: 2,3,4,5-Tetrahydrodipicolinate + NADP+ + H2O <=> (2S,4S)-4-Hydroxy-2,3,4,5-tetrahydrodipicolinate + NADPH + H+ (R04199, EC 1.17.1.8). Catalysed by 4-hydroxy-tetrahydrodipicolinate reductase: dapB.
5. 2,3,4,5-Tetrahydrodipicolinate => N-Succinyl-2-L-amino-6-oxoheptanedioate. Succinyl-CoA + 2,3,4,5-Tetrahydrodipicolinate + H2O <=> CoA + N-Succinyl-2-L-amino-6-oxoheptanedioate (R04365, EC 2.3.1.117). Catalysed by 2,3,4,5-tetrahydropyridine-2,6-dicarboxylate N-succinyltransferase: dapD (APAC_1070).
6. N-Succinyl-2-L-amino-6-oxoheptanedioate <=> N-Succinyl-LL-2,6-diaminoheptanedioate. N-Succinyl-LL-2,6-diaminoheptanedioate + 2-Oxoglutarate <=> N-Succinyl-2-L-amino-6-oxoheptanedioate + L-Glutamate (R04475, EC 2.6.1.17). Catalysed by acetylornithine/N-succinyldiaminopimelate aminotransferase: argD (APAC_2257).
7. N-Succinyl-LL-2,6-diaminoheptanedioate => LL-2,6-Diaminoheptanedioate. N-Succinyl-LL-2,6-diaminoheptanedioate + H2O <=> Succinate + LL-2,6-Diaminoheptanedioate (R02734, EC 3.5.1.18). Catalysed by succinyl-diaminopimelate desuccinylase: dapE (APAC_1155).
8. LL-2,6-Diaminoheptanedioate <=> meso-2,6-Diaminoheptanedioate (R02735, EC 5.1.1.7). Catalysed by diaminopimelate epimerase: dapF (APAC_0127).
9. meso-2,6-Diaminoheptanedioate => L-Lysine. meso-2,6-Diaminoheptanedioate <=> L-Lysine + CO2 (R00451, EC 4.1.1.20). Catalysed by diaminopimelate decarboxylase: lysA (APAC_0253).

Further reactions
  2-Oxoadipate <=> L-2-Aminoadipate. L-2-Aminoadipate + 2-Oxoglutarate <=> 2-Oxoadipate + L-Glutamate (R01939, EC 2.6.1.39). Catalysed by 2-aminoadipate transaminase: APAC_2199.
  meso-2,6-Diaminoheptanedioate => UDP-N-acetylmuramoyl-L-alanyl-gamma-D-glutamyl-meso-2,6-diaminopimelate. ATP + UDP-N-acetylmuramoyl-L-alanyl-D-glutamate + meso-2,6-Diaminoheptanedioate <=> ADP + Orthophosphate + UDP-N-acetylmuramoyl-L-alanyl-gamma-D-glutamyl-meso-2,6-diaminopimelate (R02788, EC 6.3.2.13). Catalysed by UDP-N-acetylmuramoyl-L-alanyl-D-glutamate--2,6-diaminopimelate ligase: murE (APAC_0551).
  UDP-N-acetylmuramoyl-L-alanyl-gamma-D-glutamyl-meso-2,6-diaminopimelate => UDP-N-acetylmuramoyl-L-alanyl-D-glutamyl-6-carboxy-L-lysyl-D-alanyl-D-alanine. ATP + UDP-N-acetylmuramoyl-L-alanyl-gamma-D-glutamyl-meso-2,6-diaminopimelate + D-Alanyl-D-alanine <=> ADP + Orthophosphate + UDP-N-acetylmuramoyl-L-alanyl-D-glutamyl-6-carboxy-L-lysyl-D-alanyl-D-alanine (R04617, EC 6.3.2.10). Catalysed by UDP-N-acetylmuramoyl-tripeptide--D-alanyl-D-alanine ligase: murF (APAC_0783).
  L-Homoserine <=> L-Aspartate 4-semialdehyde. L-Homoserine + NAD+ <=> L-Aspartate 4-semialdehyde + NADH + H+ (R01773, EC 1.1.1.3). Catalysed by homoserine dehydrogenase: hom (APAC_0098).
  L-Homoserine <=> L-Aspartate 4-semialdehyde. L-Homoserine + NADP+ <=> L-Aspartate 4-semialdehyde + NADPH + H+ (R01775, EC 1.1.1.3). Catalysed by homoserine dehydrogenase: hom.

Modules complete in this genome
  Lysine biosynthesis, succinyl-DAP pathway, aspartate => lysine (M00016)
